Organism: Leptotrichia hofstadii. Proteins placed by automatic annotation (unreviewed entries).

Member: N-acetylmuramic acid 6-phosphate etherase (EC 4.2.1.126). Genes: murQ (JCM16775_1178, A0A510JGM1)
  N-acetyl-D-muramate 6-phosphate + H2O = N-acetyl-D-glucosamine 6-phosphate + (R)-lactate [RHEA:26410]

Pathway: N-acetylmuramate degradation (amino-sugar metabolism) in Leptotrichia hofstadii.
